A KEGG organism pathway
Organism: Phyllobacterium sp. 628 (Prokaryotes > Bacteria > Alphaproteobacteria > Phyllobacterium)
Projected from a reference pathway through KEGG orthologs, so not all of it need apply to this organism.

Reactions
* (2E)-5-Methylhexa-2,4-dienoyl-CoA => 3-Hydroxy-5-methylhex-4-enoyl-CoA. (2E)-5-Methylhexa-2,4-dienoyl-CoA + H2O <=> 3-Hydroxy-5-methylhex-4-enoyl-CoA (R08093, EC 4.2.1.17). Catalysed by enoyl-CoA hydratase: HB779_07545; 3-hydroxyacyl-CoA dehydrogenase / enoyl-CoA hydratase / 3-hydroxybutyryl-CoA epimerase: HB779_07995.
* 3-Hydroxy-5-methylhex-4-enoyl-CoA => 5-Methyl-3-oxo-4-hexenoyl-CoA. 3-Hydroxy-5-methylhex-4-enoyl-CoA + NAD+ <=> 5-Methyl-3-oxo-4-hexenoyl-CoA + NADH + H+ (R08094, EC 1.1.1.35). Catalysed by 3-hydroxyacyl-CoA dehydrogenase / enoyl-CoA hydratase / 3-hydroxybutyryl-CoA epimerase: HB779_07995.
* cis-2-Methyl-5-isopropylhexa-2,5-dienoyl-CoA => 3-Hydroxy-2,6-dimethyl-5-methylene-heptanoyl-CoA. cis-2-Methyl-5-isopropylhexa-2,5-dienoyl-CoA + H2O <=> 3-Hydroxy-2,6-dimethyl-5-methylene-heptanoyl-CoA (R06411, EC 4.2.1.17). Catalysed by enoyl-CoA hydratase: HB779_07545; 3-hydroxyacyl-CoA dehydrogenase / enoyl-CoA hydratase / 3-hydroxybutyryl-CoA epimerase: HB779_07995.
* trans-2-Methyl-5-isopropylhexa-2,5-dienoyl-CoA => 3-Hydroxy-2,6-dimethyl-5-methylene-heptanoyl-CoA. trans-2-Methyl-5-isopropylhexa-2,5-dienoyl-CoA + H2O <=> 3-Hydroxy-2,6-dimethyl-5-methylene-heptanoyl-CoA (R06412, EC 4.2.1.17). Catalysed by enoyl-CoA hydratase: HB779_07545; 3-hydroxyacyl-CoA dehydrogenase / enoyl-CoA hydratase / 3-hydroxybutyryl-CoA epimerase: HB779_07995.

Name of this pathway: Pinene, camphor and geraniol degradation - Phyllobacterium sp. 628
KEGG pathway phyl00907
Class: Metabolism > Metabolism of terpenoids and polyketides
